Dopamine biosynthesis in Malurus cyaneus samueli

Class: Catecholamine biosynthesis. Proteins placed by automatic annotation (unreviewed entries).

Other members. Genes: ENSMCSG00000007562.1 (A0A8C5TWL1)
